7-cyano-7-deazaguanine biosynthesis in Peribacillus deserti

Class: Purine metabolism. Proteins placed by automatic annotation (unreviewed entries).

Member: 6-carboxytetrahydropterin synthase (EC 4.1.2.50). Genes: queD (CUU66_07610, A0A2N5M843)
  7,8-dihydroneopterin 3'-triphosphate + H2O = 6-carboxy-5,6,7,8-tetrahydropterin + triphosphate + acetaldehyde + 2 H(+) [RHEA:27966]
Member: 7-carboxy-7-deazaguanine synthase (EC 4.3.99.3). Genes: queE (CUU66_07615, A0A2N5M814)
  6-carboxy-5,6,7,8-tetrahydropterin + H(+) = 7-carboxy-7-carbaguanine + NH4(+) [RHEA:27974]
Member: 7-cyano-7-deazaguanine synthase (EC 6.3.4.20). Genes: queC (CUU66_07605, A0A2N5M839)
  7-carboxy-7-carbaguanine + NH4(+) + 2 ATP = 7-cyano-7-carbaguanine + 2 AMP + 2 diphosphate + 2 H(+) [RHEA:27982]
